Organism: Marivibrio halodurans. Proteins placed by automatic annotation (unreviewed entries).

Other members. Genes: KAJ83_16225 (A0A8J7S4U6)

Pathway: osmoregulated periplasmic glucan (OPG) biosynthesis (glycan metabolism) in Marivibrio halodurans.
